# Coenzyme metabolism > tetrahydrofolate metabolism > bifunctional dihydropterin diphosphokinase and dihydropteroate synthase

Organism: Elaeis guineensis
Source: MapMan bin assignment (PLAZA 5.0)

Genes assigned to this bin (1):
- p5.00_sc00095_p0018

Identifier: 7.5.3
Parent bin: Coenzyme metabolism > tetrahydrofolate metabolism
